Organism: Homo sapiens

Components:
- BRF1 (Transcription factor IIIB 90 kDa subunit, UniProt Q92994)
- NEIL2 (Endonuclease 8-like 2, UniProt Q969S2)
- SMYD3 (Histone-lysine N-methyltransferase SMYD3, UniProt Q9H7B4)
- PSG11 (Pregnancy-specific beta-1-glycoprotein 11, UniProt Q9UQ72)

hu.MAP: huMAP3_00512.1
Evidence: machine learning method evidence used in automatic assertion (ECO:0008004)

Complex: Predicted complex BRF1-NEIL2-PSG11-SMYD3
Complex Portal accession: CPX-24130